Organism: Aegilops tauschii
Source: MapMan bin assignment (PLAZA 5.0)

Genes assigned to this bin (2):
- AET7Gv20375700
- AET6Gv20880400

MapMan bin: Protein homeostasis > ubiquitin-proteasome system > ubiquitin-fold protein deconjugation > ubiquitin deconjugation > UBP deubiquitinase activities > deubiquitinase (UBP23)
Identifier: 19.2.3.1.1.8
Parent bin: Protein homeostasis > ubiquitin-proteasome system > ubiquitin-fold protein deconjugation > ubiquitin deconjugation > UBP deubiquitinase activities
